Pathway: Hippo signaling pathway - multiple species - Trematomus bernacchii (emerald rockcod)
KEGG pathway tben04392
Organism: Trematomus bernacchii (emerald rockcod) (Eukaryotes > Animals > Fishes > other Teleostei)
Derived from the reference map by orthology, which does not show that the pathway is active here.
Class: Environmental Information Processing > Signal transduction

## Interactions and regulation (reference wiring, genes placed by orthology)
  Key: -> activation, -| inhibition, => induced expression, =| repressed expression, --- binding, -+- dissociation, ..> indirect effect, -/- lost interaction, ... state change.
  rassf1/117489962 [RASSF1] -> stk3
  stk3 -> lats1/lats2; mob1a/117476456 [MOB1] (phosphorylation)
  lats1/lats2 -| yap1/117490367 [YAP1] (phosphorylation)
  rassf6 -| stk3
  117485263 [FAT4] -> the complex of wwc1 + nf2a/nf2b + 117473433 [FRMD1]/zgc:172136 (indirect effect)
  csnk1e/117492602 [CSNK1E] -> the complex of wwc1 + nf2a/nf2b + 117473433 [FRMD1]/zgc:172136 (indirect effect)
  wwc1 -> the complex of sav1 + stk3 (indirect effect)
  rassf2b/rassf4a -| stk3
  limd1a/ajuba/wtip -| sav1; lats1/lats2
  yap1/117490367 [YAP1] --- tead1b group (tead1b, tead1a, tead3a, 117489603 [TEAD], 117497430 [TEAD])
  117485263 [FAT4] -> the complex of wwc1 + nf2a/nf2b (indirect effect)
  csnk1e/117492602 [CSNK1E] -> the complex of wwc1 + nf2a/nf2b (indirect effect)
  wwc1 -> the complex of sav1 + stk3 (indirect effect)
  lats1/lats2 -| yap1/117490367 [YAP1]
  117498986 [PAK1] -> tead1b group (indirect effect)

## Genes
  117498986: serine/threonine-protein kinase PAK 1-like [K04409; EC 2.7.11.1]
  stk3 (117478427): serine/threonine-protein kinase 3 isoform X1 [K04412]
  117476456: MOB kinase activator 1 [K06685]
  mob1a (117496832): MOB kinase activator 1 [K06685]
  lats1 (117486972): serine/threonine-protein kinase LATS1 [K08791; EC 2.7.11.1]
  lats2 (117495151): LOW QUALITY PROTEIN: serine/threonine-protein kinase LATS2 [K08791; EC 2.7.11.1]
  csnk1e (117473363): casein kinase I isoform X1 [K08960; EC 2.7.11.1]
  117492602: casein kinase I [K08960; EC 2.7.11.1]
  tead1b (117471339): transcriptional enhancer factor [K09448]
  117489603: transcriptional enhancer factor [K09448]
  tead1a (117491241): transcriptional enhancer factor [K09448]
  tead3a (117494071): transcriptional enhancer factor [K09448]
  117497430: transcriptional enhancer factor [K09448]
  rassf1 (117489930): Ras association domain-containing protein 1 [K09850]
  117489962: Ras association domain-containing protein 1 [K09850]
  rassf2b (117472944): Ras association domain-containing protein 2/4 [K09851]
  rassf4a (117499489): Ras association domain-containing protein 2/4 [K09851]
  rassf6 (117479022): Ras association domain-containing protein 6 [K09854]
  117485263: protocadherin Fat 4 [K16669]
  limd1a (117480260): Wilms tumor protein 1-interacting protein [K16682]
  ajuba (117488095): LOW QUALITY PROTEIN: LIM domain-containing protein ajuba [K16682]
  wtip (117496686): Wilms tumor protein 1-interacting protein homolog [K16682]
  nf2a (117473104): merlin [K16684]
  nf2b (117490430): merlin [K16684]
  wwc1 (117490469): protein KIBRA [K16685]
  sav1 (117481371): scaffold protein salvador [K16686]
  yap1 (117468812): transcriptional coactivator YAP1 [K16687]
  117490367: transcriptional coactivator YAP1 [K16687]
  117473433: FERM domain-containing protein 1 [K16821]
  zgc:172136 (117499900): FERM domain-containing protein 1 [K16821]
